# Selenocompound metabolism - Flagellimonas oceani
KEGG pathway mut00450
Organism: Flagellimonas oceani (Prokaryotes > Bacteria > Bacteroidota > Flagellimonas)
Derived from the reference map by orthology, which does not show that the pathway is active here.
Class: Metabolism > Metabolism of other amino acids

Reactions
  L-Selenocysteine => L-Alanine + Hydrogen selenide. L-Selenocysteine + Reduced acceptor <=> Hydrogen selenide + L-Alanine + Acceptor (R03599, EC 4.4.1.16). Catalysed by cysteine desulfurase / selenocysteine lyase: GVT53_17965.
  Selenate => Adenylyl selenate. ATP + Selenate <=> Diphosphate + Adenylyl selenate (R04929, EC 2.7.7.4). Catalysed by sulfate adenylyltransferase subunit 1: GVT53_00385; sulfate adenylyltransferase subunit 2: cysD (GVT53_00380).
  Se-Methyl-L-selenocysteine => Methaneselenol. Se-Methyl-L-selenocysteine + H2O <=> Pyruvate + Ammonia + Methaneselenol (R09366, EC 4.4.1.1). Catalysed by cystathionine gamma-lyase: GVT53_16010.
  L-Selenocystathionine => Selenohomocysteine. L-Selenocystathionine + H2O <=> Selenohomocysteine + Ammonia + Pyruvate (R04941, EC 4.4.1.13). Catalysed by cysteine-S-conjugate beta-lyase: GVT53_06720.
  Selenohomocysteine => L-Selenomethionine. Selenohomocysteine + 5-Methyltetrahydropteroyltri-L-glutamate <=> L-Selenomethionine + Tetrahydropteroyltri-L-glutamate (R09365, EC 2.1.1.13, 2.1.1.14). Catalysed by 5-methyltetrahydrofolate--homocysteine methyltransferase: GVT53_00415, metH (GVT53_00425); 5-methyltetrahydropteroyltriglutamate--homocysteine methyltransferase: metE (GVT53_09875).
  L-Selenomethionine => Methaneselenol. L-Selenomethionine + H2O <=> Methaneselenol + Ammonia + 2-Oxobutanoate (R04770, EC 4.4.1.1, 4.4.1.11). Catalysed by cystathionine gamma-lyase: GVT53_16010; methionine-gamma-lyase: GVT53_08260.
  L-Selenomethionine => Selenomethionyl-tRNA(Met). ATP + L-Selenomethionine + tRNA(Met) <=> AMP + Diphosphate + Selenomethionyl-tRNA(Met) (R04773, EC 6.1.1.10). Catalysed by methionyl-tRNA synthetase: metG (GVT53_18920).
  Selenite => Hydrogen selenide. Hydrogen selenide + 3 NADP+ + 3 H2O <=> Selenite + 3 NADPH + 5 H+ (R03596, EC 1.8.1.9). Catalysed by thioredoxin reductase (NADPH): GVT53_00400, GVT53_04440, trxB (GVT53_09705), GVT53_15285.
  Methylselenic acid => Methaneselenol. 2 NADPH + 2 H+ + Methylselenic acid <=> 2 NADP+ + 2 H2O + Methaneselenol (R09372, EC 1.8.1.9). Catalysed by thioredoxin reductase (NADPH): GVT53_00400, GVT53_04440, trxB, GVT53_15285.
